L-isoleucine biosynthesis in Kocuria rosea subsp. polaris

Class: Amino-acid biosynthesis. Proteins placed by automatic annotation (unreviewed entries).

Sub-pathway: L-isoleucine from 2-oxobutanoate
Step 1 of 4: acetolactate synthase (EC 2.2.1.6). Genes: GY22_13940 (A0A0A6VNT0), GY22_13945 (A0A0A6VQ12)
  2 pyruvate + H(+) = (2S)-2-acetolactate + CO2 [RHEA:25249]
Step 2 of 4: ketol-acid reductoisomerase (NADP(+)) (EC 1.1.1.86); ketol-acid reductoisomerase [NAD(P)(+)] (EC 1.1.1.383). Genes: ilvC (GY22_13950, A0A0A6YBD1)
  (2R)-2,3-dihydroxy-3-methylbutanoate + NADP(+) = (2S)-2-acetolactate + NADPH + H(+) [RHEA:22068]
  (2R,3R)-2,3-dihydroxy-3-methylpentanoate + NADP(+) = (S)-2-ethyl-2-hydroxy-3-oxobutanoate + NADPH + H(+) [RHEA:13493]
Step 3 of 4: dihydroxy-acid dehydratase (EC 4.2.1.9). Genes: ilvD (GY22_11965, A0A0A6VTD3)
  (2R)-2,3-dihydroxy-3-methylbutanoate = 3-methyl-2-oxobutanoate + H2O [RHEA:24809]
  (2R,3R)-2,3-dihydroxy-3-methylpentanoate = (S)-3-methyl-2-oxopentanoate + H2O [RHEA:27694]
Step 3 of 4: dihydroxy-acid dehydratase (EC 4.2.1.9). Genes: ilvD (GY22_00715, A0A0A6VYQ0)
  (2R,3R)-2,3-dihydroxy-3-methylpentanoate = (S)-3-methyl-2-oxopentanoate + H2O [RHEA:27694]
  (2R)-2,3-dihydroxy-3-methylbutanoate = 3-methyl-2-oxobutanoate + H2O [RHEA:24809]
Step 4 of 4: branched-chain-amino-acid transaminase (EC 2.6.1.42). Genes: GY22_13970 (A0A0A6VQ18)
  L-leucine + 2-oxoglutarate = 4-methyl-2-oxopentanoate + L-glutamate [RHEA:18321]
  L-isoleucine + 2-oxoglutarate = (S)-3-methyl-2-oxopentanoate + L-glutamate [RHEA:24801]
  L-valine + 2-oxoglutarate = 3-methyl-2-oxobutanoate + L-glutamate [RHEA:24813]
